Organism: Saccharum spontaneum
Source: MapMan bin assignment (PLAZA 5.0)

Genes assigned to this bin (9):
Sspon.06G0002990-1P, Sspon.06G0003050-2D, Sspon.05G0012390-1P, Sspon.05G0012390-4D, Sspon.06G0002990-2B, Sspon.05G0012390-1A, Sspon.05G0012390-2B, Sspon.06G0002990-1A, Sspon.06G0002990-3C

MapMan bin: Protein biosynthesis > aminoacyl-tRNA synthetase activities > glycine-tRNA ligase
Identifier: 17.2.9
Parent bin: Protein biosynthesis > aminoacyl-tRNA synthetase activities
